DNA replication in Amycolatopsis coloradensis

Class: Genetic information processing. Proteins placed by automatic annotation (unreviewed entries).

Member: ribonucleoside-diphosphate reductase (EC 1.17.4.1). Genes: BS329_32455 (A0A1R0KIV3), BS329_32460 (A0A1R0KIW1)
  a 2'-deoxyribonucleoside 5'-diphosphate + [thioredoxin]-disulfide + H2O = a ribonucleoside 5'-diphosphate + [thioredoxin]-dithiol [RHEA:23252]
